Protein neddylation in Nyctiprogne leucopyga

Class: Protein modification. Proteins placed by automatic annotation (unreviewed entries).

Other members. Genes: Nae1 (NYCLEU_R04066, A0A7L4CNQ9)
